Organism: Acetobacter orleanensis. Proteins placed by automatic annotation (unreviewed entries).

Sub-pathway: AMP from IMP
Step 1 of 2: adenylosuccinate synthase (EC 6.3.4.4). Genes: purA (AOR01nite_16290, A0A4Y3TMR6)
  IMP + L-aspartate + GTP = N(6)-(1,2-dicarboxyethyl)-AMP + GDP + phosphate + 2 H(+) [RHEA:15753]
Step 2 of 2: adenylosuccinate lyase (EC 4.3.2.2). Genes: AOR01nite_00810 (A0A4Y3TIM8)
  (2S)-2-[5-amino-1-(5-phospho-beta-D-ribosyl)imidazole-4-carboxamido]succinate = 5-amino-1-(5-phospho-beta-D-ribosyl)imidazole-4-carboxamide + fumarate [RHEA:23920]
  N(6)-(1,2-dicarboxyethyl)-AMP = fumarate + AMP [RHEA:16853]

Pathway: AMP biosynthesis via de novo pathway (purine metabolism) in Acetobacter orleanensis.
